Sulfur metabolism in Defluviimonas alba cai42
Subsystem of EMBL GEMs Defluviimonas alba cai42, a genome-scale metabolic model of Defluviimonas alba cai42. It holds 4 reactions and 4 genes.
The model file names no subsystems; reactions are grouped by the subsystem or pathway that their identifiers have in BiGG, VMH, KEGG or MetaCyc, so a group may be only a fragment of its pathway.

reaction | equation | compartment | EC | gene rule | PMID
Adenosine 5'-phosphosulfate reductase; | Adenosine 5'-phosphosulfate + Reduced thioredoxin -> AMP + 2 H+ + Sulfite + Oxidized thioredoxin | cytosol | 1.8.4.10 | WP_066812234.1 | -
Sulfite reductase (NADPH2) | 5 H+ + 3 Nicotinamide adenine dinucleotide phosphate - reduced + Sulfite -> 3 H2O + Hydrogen sulfide + 3 Nicotinamide adenine dinucleotide phosphate | cytosol | 1.8.1.2 | WP_066811334.1 and WP_066812237.1 | -
FMNH2 dependent monooxygenase | Reduced FMN + O2 + Taurine -> Aminoacetaldehyde + FMN + H+ + H2O + Sulfite | cytosol | - | - | -
Aminoacetaldehyde oxidation | Aminoacetaldehyde + H2O + Nicotinamide adenine dinucleotide -> Glycine + 2 H+ + Nicotinamide adenine dinucleotide - reduced | cytosol | - | WP_066813702.1 | -